A KEGG organism pathway
Organism: Usitatibacter palustris (Prokaryotes > Bacteria > Betaproteobacteria > Usitatibacter)
The steps and any description are KEGG's general ones. This genome's genes are matched to them by orthology.

Reaction sequence 1:
(1) D-Fructose 6-phosphate <=> D-Mannose 6-phosphate. D-Mannose 6-phosphate <=> D-Fructose 6-phosphate (R00772, EC 5.3.1.8). Catalysed by mannose-1-phosphate guanylyltransferase / mannose-6-phosphate isomerase: algA_1 (DSM104440_02509), algA_2 (DSM104440_03317).
(2) D-Mannose 6-phosphate <=> D-Mannose 1-phosphate (R01818, EC 5.4.2.8). Catalysed by phosphomannomutase / phosphoglucomutase: algC (DSM104440_02596).
(3) D-Mannose 1-phosphate => GDP-mannose. GTP + D-Mannose 1-phosphate <=> Diphosphate + GDP-mannose (R00885, EC 2.7.7.13). Catalysed by mannose-1-phosphate guanylyltransferase / mannose-6-phosphate isomerase: algA_1, algA_2.

Reaction sequence 2:
(1) GDP-mannose => GDP-4-dehydro-6-deoxy-D-mannose. GDP-mannose <=> GDP-4-dehydro-6-deoxy-D-mannose + H2O (R00888, EC 4.2.1.47). Catalysed by GDPmannose 4,6-dehydratase: gmd_1 (DSM104440_03320), gmd_2 (DSM104440_03321).
(2) GDP-4-dehydro-6-deoxy-D-mannose => GDP-L-fucose. GDP-L-fucose + NADP+ <=> GDP-4-dehydro-6-deoxy-D-mannose + NADPH + H+ (R05692, EC 1.1.1.271). Catalysed by GDP-L-fucose synthase: fcl_2 (DSM104440_03319).

Further reactions:
  D-Fructose => D-Fructose 6-phosphate. ATP + D-Fructose <=> ADP + D-Fructose 6-phosphate (R00760, EC 2.7.1.4). Catalysed by fructokinase: mak (DSM104440_02636).
  D-Fructose 6-phosphate => D-Fructose 1,6-bisphosphate. ATP + D-Fructose 6-phosphate <=> ADP + D-Fructose 1,6-bisphosphate (R00756, EC 2.7.1.11). Catalysed by ATP-dependent phosphofructokinase / diphosphate-dependent phosphofructokinase: pfp (DSM104440_02803).
  D-Fructose 6-phosphate <=> D-Fructose 1,6-bisphosphate. Diphosphate + D-Fructose 6-phosphate <=> Orthophosphate + D-Fructose 1,6-bisphosphate (R00764, EC 2.7.1.90). Catalysed by ATP-dependent phosphofructokinase / diphosphate-dependent phosphofructokinase: pfp.
  D-Fructose 1,6-bisphosphate <=> D-Glyceraldehyde 3-phosphate. D-Fructose 1,6-bisphosphate <=> Glycerone phosphate + D-Glyceraldehyde 3-phosphate (R01068, EC 4.1.2.13). Catalysed by fructose-bisphosphate aldolase, class II: cbbA (DSM104440_03276).
  D-Glyceraldehyde 3-phosphate <=> Glycerone phosphate (R01015, EC 5.3.1.1). Catalysed by triosephosphate isomerase (TIM): tpiA (DSM104440_02916).
  D-Fructose 1-phosphate <=> Glycerone phosphate + D-Glyceraldehyde (R02568, EC 4.1.2.13). Catalysed by fructose-bisphosphate aldolase, class II: cbbA.
  D-Mannose => D-Mannose 6-phosphate. Protein N(pi)-phospho-L-histidine + D-Mannose <=> Protein histidine + D-Mannose 6-phosphate (R02630, EC 2.7.1.191). Catalysed by mannose PTS system EIIA component: DSM104440_03656.
  2-Dehydro-3-deoxy-L-rhamnonate => 2,4-Diketo-3-deoxy-L-fuconate. 2-Dehydro-3-deoxy-L-rhamnonate + NAD+ <=> 2,4-Diketo-3-deoxy-L-fuconate + NADH + H+ (R11339, EC 1.1.1.401). Catalysed by 2-dehydro-3-deoxy-L-rhamnonate dehydrogenase (NAD+): lra5 (DSM104440_01594).
  2,4-Diketo-3-deoxy-L-fuconate => (S)-Lactate. 2,4-Diketo-3-deoxy-L-fuconate + H2O <=> (S)-Lactate + Pyruvate (R10691, EC 3.7.1.26). Catalysed by 2,4-didehydro-3-deoxy-L-rhamnonate hydrolase: DSM104440_01608.
  alpha-D-Glucose <=> D-Fructose (R00878, EC 5.3.1.5). Catalysed by xylose isomerase: xylA_1 (DSM104440_02051), xylA_2 (DSM104440_02052).
  L-Fuculose 1-phosphate => (S)-Lactaldehyde + Glycerone phosphate. L-Fuculose 1-phosphate <=> Glycerone phosphate + (S)-Lactaldehyde (R02262, EC 4.1.2.17). Catalysed by L-fuculose-phosphate aldolase: ald2 (DSM104440_02867).
  2-Dehydro-3-deoxy-L-fuconate => 2,4-Diketo-3-deoxy-L-fuconate. 2-Dehydro-3-deoxy-L-fuconate + NAD+ <=> 2,4-Diketo-3-deoxy-L-fuconate + NADH + H+ (R10690, EC 1.1.1.434). Catalysed by 2-dehydro-3-deoxy-L-fuconate 4-dehydrogenase: DSM104440_01609.

This pathway is Fructose and mannose metabolism - Usitatibacter palustris.
KEGG pathway upl00051
Class: Metabolism > Carbohydrate metabolism

Modules complete in this genome:
  GDP-L-Fuc biosynthesis, GDP-Man => GDP-L-Fuc (M01016)
  GDP-Man biosynthesis, Fru-6P => GDP-Man (M01000)
